Lipid A biosynthesis in Richelia sinica FACHB-800 FACHB 800

Genome GCF_019056575.1 (Cyanobacteriota); 4 of 9 orthologous groups present.

- LpxA, Acyl-[acyl carrier protein]--UDP-N-acetylglucosamine O-acyltransferase (COG1043; EC 2.3.1.129): B6N60_RS17130 (WP_190602532.1, 272 aa)
  a (3R)-hydroxyacyl-[ACP] + UDP-N-acetyl-alpha-D-glucosamine = a UDP-3-O-[(3R)-3-hydroxyacyl]-N-acetyl-alpha-D-glucosamine + holo-[ACP]
- LpxC, UDP-3-O-acyl-N-acetylglucosamine deacetylase (COG0774; EC 3.5.1.108): B6N60_RS17115 (WP_190602529.1, 275 aa)
  a UDP-3-O-[(3R)-3-hydroxyacyl]-N-acetyl-alpha-D-glucosamine + H2O = a UDP-3-O-[(3R)-3-hydroxyacyl]-alpha-D-glucosamine + acetate
- LpxD, UDP-3-O-[3-hydroxymyristoyl] glucosamine N-acyltransferase (COG1044; EC 2.3.1.191): B6N60_RS07415 (WP_190606988.1, 350 aa), B6N60_RS24720 (WP_190607296.1, 243 aa)
  a UDP-3-O-[(3R)-3-hydroxyacyl]-alpha-D-glucosamine + a (3R)-hydroxyacyl-[ACP] = a UDP-2-N,3-O-bis[(3R)-3-hydroxyacyl]-alpha-D-glucosamine + holo-[ACP] + H(+)
- LpxB, Lipid A disaccharide synthetase (COG0763; EC 2.4.1.182): B6N60_RS17135 (WP_190602534.1, 386 aa), B6N60_RS19845 (WP_190605245.1, 411 aa)
  a lipid X + a UDP-2-N,3-O-bis[(3R)-3-hydroxyacyl]-alpha-D-glucosamine = a lipid A disaccharide + UDP + H(+)
Not found in this genome: LpxK (COG1663), KdsA (COG2877), KdsB (COG1212), KdtA (COG1519), LpxP (COG1560)
